Sulfur relay system - Methylomonas denitrificans
KEGG pathway mdn04122
Organism: Methylomonas denitrificans (Prokaryotes > Bacteria > other Gammaproteobacteria > Methylomonas)
Derived from the reference map by orthology, which does not show that the pathway is active here.
Class: Genetic Information Processing > Folding, sorting and degradation

Interactions and regulation (reference wiring, genes placed by orthology)
  Key: -> activation, -| inhibition, => induced expression, =| repressed expression, --- binding, -+- dissociation, ..> indirect effect, -/- lost interaction, ... state change.
  JT25_003460 [iscS]/JT25_013585 [iscS] -> JT25_017110 [TST]
  JT25_003460 [iscS]/JT25_013585 [iscS] -> JT25_007380 [tusA]/JT25_017250 [tusA]
  JT25_007380 [tusA]/JT25_017250 [tusA] -> JT25_000260 [tusD]
  JT25_000260 [tusD] -> JT25_000255 [tusC]; JT25_006765 [tusE]
  JT25_006765 [tusE] -> mnmA (binding/association)
  JT25_011760 [moaD] --- JT25_006395 [moeB]/JT25_022090 [moeB]
  JT25_011760 [moaD] -> JT25_011755 [MOCS2B]
  JT25_003460 [iscS]/JT25_013585 [iscS] -> JT25_006395 [moeB]/JT25_022090 [moeB]
  JT25_006770 [tusB] -> JT25_000255 [tusC]

Genes
  JT25_003460: cysteine desulfurase [K04487; EC 2.8.1.7]
  JT25_013585: cysteine desulfurase NifS [K04487; EC 2.8.1.7]
  JT25_017110: 3-mercaptopyruvate sulfurtransferase [K01011; EC 2.8.1.1, 2.8.1.2]
  JT25_007380: SirA family protein [K04085; EC 2.8.1.-]
  JT25_017250: SirA-like domain-containing protein [K04085; EC 2.8.1.-]
  JT25_006770: hypothetical protein [K07237]
  JT25_000255: sulfur relay protein TusC [K07236]
  JT25_000260: sulfurtransferase [K07235; EC 2.8.1.-]
  [EC:2.8.1.-]
  JT25_006765: sulfur relay protein TusE [K11179; EC 2.8.1.-]
  mnmA (JT25_004025): tRNA 2-thiouridine(34) synthase MnmA [K00566; EC 2.8.1.13]
  JT25_011755: molybdopterin converting factor [K03635; EC 2.8.1.12]
  JT25_007105: cyclic pyranopterin phosphate synthase MoaA [K03639; EC 4.1.99.22]
  JT25_011760: molybdopterin synthase sulfur carrier subunit [K03636]
  JT25_006395: molybdopterin-synthase adenylyltransferase [K21029; EC 2.7.7.80]
  JT25_022090: hypothetical protein [K21029; EC 2.7.7.80]
  moaC (JT25_011765): cyclic pyranopterin monophosphate synthase accessory protein [K03637; EC 4.6.1.17]
  JT25_007635: molybdenum cofactor biosynthesis protein [K03638; EC 2.7.7.75]
